A KEGG organism pathway
Organism: Boseongicola sp. MH-Pat-all_autometa_1-3 (Prokaryotes > Bacteria > Alphaproteobacteria > Boseongicola)
Derived from the reference map by orthology, which does not show that the pathway is active here.
Only part of this genome's gene assignments is listed here.

[Reactions]
* myo-Inositol <=> 2,4,6/3,5-Pentahydroxycyclohexanone. myo-Inositol + NAD+ <=> 2,4,6/3,5-Pentahydroxycyclohexanone + NADH + H+ (R01183, EC 1.1.1.18). Catalysed by myo-inositol 2-dehydrogenase / D-chiro-inositol 1-dehydrogenase: iolG (GKR98_17760).
* 2-Deoxy-5-keto-D-gluconic acid => 2-Deoxy-5-keto-D-gluconic acid 6-phosphate. 2-Deoxy-5-keto-D-gluconic acid + ATP <=> 2-Deoxy-5-keto-D-gluconic acid 6-phosphate + ADP (R05661, EC 2.7.1.92). Catalysed by 5-dehydro-2-deoxygluconokinase: iolC (GKR98_08825).
* 3-Oxopropanoate => Acetyl-CoA. 3-Oxopropanoate + CoA + NAD+ <=> Acetyl-CoA + CO2 + NADH + H+ (R00705, EC 1.2.1.18, 1.2.1.27). Catalysed by malonate-semialdehyde dehydrogenase (acetylating) / methylmalonate-semialdehyde dehydrogenase: mmsA (GKR98_05760).
* 3-Oxopropanoate => Acetyl-CoA. 3-Oxopropanoate + CoA + NADP+ <=> Acetyl-CoA + CO2 + NADPH + H+ (R00706, EC 1.2.1.18). Catalysed by malonate-semialdehyde dehydrogenase (acetylating) / methylmalonate-semialdehyde dehydrogenase: mmsA.
* 1D-chiro-Inositol <=> 1-Keto-D-chiro-inositol. 1D-chiro-Inositol + NAD+ <=> 1-Keto-D-chiro-inositol + NADH + H+ (R09951, EC 1.1.1.369). Catalysed by myo-inositol 2-dehydrogenase / D-chiro-inositol 1-dehydrogenase: iolG.

The pathway described above: Inositol phosphate metabolism - Boseongicola sp. MH-Pat-all_autometa_1-3
KEGG pathway bosg00562
Class: Metabolism > Carbohydrate metabolism
